AGORA2 Ewingella americana BRK18a: Glycerophospholipid metabolism (part 1 of 2)
Organism: Ewingella americana BRK18a
180 reactions and 32 genes.

reaction | equation | compartment | EC | gene rule | PMID
AIHPDCOATA: 14-methyl-hexa-decanoyl-ACP[acyl-carrier-protein] transferase | 14-methyl-hexa-decanoyl-ACP + Coenzyme A ⇌ acyl carrier protein + fa12coa,Anteiso-C17:0 CoA Anteisoheptadecanoyl-CoA | cytosol | 2.3.1.180 | A8A01_RS14170 or A8A01_RS04035 | -
2MBCOATA: 2-methylbutanoyl-CoA[acyl-carrier-protein] transferase | 2-methylbutanoyl-CoA(4-) + acyl carrier protein ⇌ 2-methylbutanoyl-ACP,2-methylbutyryl-ACP + Coenzyme A | cytosol | 2.3.1.180 | A8A01_RS04035 or A8A01_RS14170 | -
AIPDCOATA: 12-methyl-tetra-decanoyl-ACP[acyl-carrier-protein] transferase | 12-methyl-tetra-decanoyl-ACP + Coenzyme A ⇌ acyl carrier protein + fa4coa,Anteiso-C15:0 CoA Anteisopentadecanoyl-CoA | cytosol | 2.3.1.180 | A8A01_RS04035 or A8A01_RS14170 | -
IBCOATA: 2-methylpropionyl-CoA[acyl-carrier-protein] transferase | acyl carrier protein + isobutyryl-CoA(4-) ⇌ 2-methylpropionyl-ACP,isobutyryl-ACP + Coenzyme A | cytosol | 2.3.1.180 | A8A01_RS14170 or A8A01_RS04035 | -
IHDCOATA: 14-methyl-pentadecanoyl-ACP[acyl-carrier-protein] transferase | 14-methyl-pentadecanoyl-ACP + Coenzyme A ⇌ acyl carrier protein + fa6coa,Iso-C16:0 CoA Isohexadecanoyl-CoA | cytosol | 2.3.1.180 | A8A01_RS04035 or A8A01_RS14170 | -
IHPDCOATA: 15-methyl-hexa-decanoyl-ACP[acyl-carrier-protein] transferase | 15-methyl-hexa-decanoyl-ACP + Coenzyme A ⇌ acyl carrier protein + fa11coa, Iso-C17:0 CoA Isoheptadecanoyl-CoA | cytosol | 2.3.1.180 | A8A01_RS04035 or A8A01_RS14170 | -
IPDCOATA: 13-methyl-tetra-decanoyl-ACP[acyl-carrier-protein] transferase | 13-methyl-tetra-decanoyl-ACP + Coenzyme A ⇌ acyl carrier protein + fa3coa,Iso-C15:0 CoA Isopentadecanoyl-CoA | cytosol | 2.3.1.180 | A8A01_RS04035 or A8A01_RS14170 | -
ITDCOATA: 12-methyl-tridecanoyl-ACP[acyl-carrier-protein] transferase | 12-methyl-tridecanoyl-ACP + Coenzyme A ⇌ acyl carrier protein + fa1coa,Iso-C14:0 CoA Isotetradecanoyl-CoA | cytosol | 2.3.1.180 | A8A01_RS04035 or A8A01_RS14170 | -
IVCOATA: 3-methylbutanoyl-CoA[acyl-carrier-protein] transferase | acyl carrier protein + Isovaleryl-CoA ⇌ 3-methylbutanoyl-ACP,isovaleryl-ACP + Coenzyme A | cytosol | 2.3.1.180 | A8A01_RS14170 or A8A01_RS04035 | -
PMTCOATA: hexadecanoyl-ACP[acyl-carrier-protein] transferase | Coenzyme A + Palmitoyl-ACP (n-C16:0ACP) ⇌ acyl carrier protein + Palmitoyl-CoA (n-C16:0CoA) | cytosol | 2.3.1.180 | A8A01_RS14170 or A8A01_RS04035 | -
STCOATA: stearyl-ACP[acyl-carrier-protein] transferase | Coenzyme A + Octadecanoyl-ACP (n-C18:0ACP) ⇌ acyl carrier protein + Stearoyl-CoA (n-C18:0CoA) | cytosol | 2.3.1.180 | A8A01_RS14170 or A8A01_RS04035 | -
TDCOATA: tetradecanoyl-ACP[acyl-carrier-protein] transferase | Coenzyme A + Myristoyl-ACP (n-C14:0ACP) ⇌ acyl carrier protein + Tetradecanoyl-CoA (n-C14:0CoA) | cytosol | 2.3.1.180 | A8A01_RS04035 or A8A01_RS14170 | -
ACOAAGPAT140: myristoyl-1-acylglycerol-3-phosphate O-acyltransferase | 1-tetradecanoyl-sn-glycerol 3-phosphate + Tetradecanoyl-CoA (n-C14:0CoA) → Coenzyme A + 1,2-ditetradecanoyl-sn-glycerol 3-phosphate | cytosol | 2.3.1.51 | A8A01_RS22470 or A8A01_RS15285 | -
DASYN140: CDP-diacylglycerol synthetase (n-C14:0) | CTP + proton + 1,2-ditetradecanoyl-sn-glycerol 3-phosphate → CDP-1,2-ditetradecanoylglycerol + Diphosphate | cytosol | 2.7.7.41 | A8A01_RS08660 or A8A01_RS21110 | -
CDAPPA140: CDP-Diacylglycerol pyrophostatase (n-C14:0) | CDP-1,2-ditetradecanoylglycerol + Water → CMP + 2 proton + 1,2-ditetradecanoyl-sn-glycerol 3-phosphate | cytosol | 3.6.1.26 | A8A01_RS18375 | -
PGSA140: Phosphatidylglycerol synthase (n-C14:0) | CDP-1,2-ditetradecanoylglycerol + Glycerol 3-phosphate → CMP + proton + Phosphatidylglycerophosphate (ditetradecanoyl, n-C14:0) | cytosol | 2.7.8.5 | A8A01_RS02855 or A8A01_RS15280 | -
PGPP140: phosphatidylglycerol phosphate phosphatase (n-C14:0) | Water + Phosphatidylglycerophosphate (ditetradecanoyl, n-C14:0) → Phosphatidylglycerol (ditetradecanoyl, n-C14:0) + hydrogenphosphate | cytosol | 3.1.3.27 | A8A01_RS26505 or A8A01_RS23985 | -
CLPNS140: myristoyl-cardiolipin synthase | 2 Phosphatidylglycerol (ditetradecanoyl, n-C14:0) ⇌ cardiolipin (tetratetradecanoyl, n-C14:0) + Glycerol | cytosol | 2.7.8.- | A8A01_RS24150 | -
CLPNS160: palmitoyl-cardiolipin synthase | 2 Phosphatidylglycerol (dihexadecanoyl, n-C16:0) ⇌ cardiolipin (tetrahexadecanoyl, n-C16:0) + Glycerol | cytosol | 2.7.8.- | A8A01_RS24150 | -
CLPNS180: stearoyl-cardiolipin synthase | 2 Phosphatidylglycerol (dioctadecanoyl, n-C18:0) ⇌ cardiolipin (tetraoctadecanoyl, n-C18:0) + Glycerol | cytosol | 2.7.8.- | A8A01_RS24150 | -
CLPNSAI15: anteisopentadecanoyl-cardiolipin synthase | 2 Phosphatidylglycerol (12-methyl-tetradecanoyl, anteiso-C15) ⇌ cardiolipin (12-methyl-tetradecanoyl, anteiso-C15) + Glycerol | cytosol | 2.7.8.- | A8A01_RS24150 | -
CLPNSAI17: anteisoheptadecanoyl-cardiolipin synthase | 2 Phosphatidylglycerol (14-methyl-hexadecanoyl, anteiso-C17) ⇌ cardiolipin (14-methyl-hexadecanoyl, anteiso-C17) + Glycerol | cytosol | 2.7.8.- | A8A01_RS24150 | -
CLPNSI14: isotetradecanoyl-cardiolipin synthase | 2 Phosphatidylglycerol (12-methyltridecanoyl, iso-C14) ⇌ cardiolipin (12-methyl-tridecanoyl, iso-C14) + Glycerol | cytosol | 2.7.8.- | A8A01_RS24150 | -
CLPNSI15: isopentadecanoyl-cardiolipin synthase | 2 Phosphatidylglycerol (13-methyltetradecanoyl, iso-C15) ⇌ cardiolipin (13-methyl-tetradecanoyl, iso-C15) + Glycerol | cytosol | 2.7.8.- | A8A01_RS24150 | -
CLPNSI16: isohexadecanoyl-cardiolipin synthase | 2 Phosphatidylglycerol (14-methylpentadecanoyl, iso-C16) ⇌ cardiolipin (14-methyl-pentadecanoyl, iso-C16) + Glycerol | cytosol | 2.7.8.- | A8A01_RS24150 | -
CLPNSI17: isoheptadecanoyl-cardiolipin synthase | 2 Phosphatidylglycerol (15-methyl-hexadecanoyl, iso-C17) ⇌ cardiolipin (15-methyl-hexadecanoyl, iso-C17) + Glycerol | cytosol | 2.7.8.- | A8A01_RS24150 | -
GLYCDx: Glycerol dehydrogenase | Glycerol + Nicotinamide adenine dinucleotide → glycerone + proton + Nicotinamide adenine dinucleotide - reduced | cytosol | 1.1.1.6 | A8A01_RS23850 or A8A01_RS20100 or A8A01_RS10475 | -
DHAK: dihydroxyacetone kinase | ATP + glycerone → ADP + Dihydroxyacetone phosphate + proton | cytosol | 2.7.1.29 | A8A01_RS31590 | -
ALKP: Alkaline Phosphatase | Dihydroxyacetone phosphate + Water → glycerone + hydrogenphosphate | cytosol | 3.1.3.1 | A8A01_RS20200 | -
G3PD1: Glycerol-3-Phosphate Dehydrogenase (NAD) | Glycerol 3-phosphate + Nicotinamide adenine dinucleotide ⇌ Dihydroxyacetone phosphate + proton + Nicotinamide adenine dinucleotide - reduced | cytosol | 1.1.1.94 | A8A01_RS02010 | -
GLYK: Glycerol Kinase | ATP + Glycerol → ADP + Glycerol 3-phosphate + proton | cytosol | 2.7.1.30 | A8A01_RS06680 or A8A01_RS02085 | -
G3PAT120: glycerol-3-phosphate acyltransferase (C12:0) | Dodecanoyl-ACP (n-C12:0ACP) + Glycerol 3-phosphate → 1-acyl-sn-glycerol 3-phosphate(2-) + acyl carrier protein | cytosol | 2.3.1.15 | A8A01_RS17370 or (A8A01_RS04045 and A8A01_RS22590) | -
AGPAT120: 1-tetradecanoyl-sn-glycerol 3-phosphate O-acyltransferase (n-C12:0) | 1-acyl-sn-glycerol 3-phosphate(2-) + Dodecanoyl-ACP (n-C12:0ACP) → acyl carrier protein + 1,2-didodecanoyl-sn-glycerol 3-phosphate | cytosol | 2.3.1.51 | A8A01_RS15285 or A8A01_RS22470 | -
DASYN120: CDP-diacylglycerol synthetase (n-C12:0) | CTP + proton + 1,2-didodecanoyl-sn-glycerol 3-phosphate → CDP-1,2-didodecanoylglycerol + Diphosphate | cytosol | 2.7.7.41 | A8A01_RS08660 or A8A01_RS21110 | -
CDAPPA120: CDP-Diacylglycerol pyrophostatase (n-C12:0) | CDP-1,2-didodecanoylglycerol + Water → CMP + 2 proton + 1,2-didodecanoyl-sn-glycerol 3-phosphate | cytosol | 3.6.1.26 | A8A01_RS18375 | -
PGSA120: Phosphatidylglycerol synthase (n-C12:0) | CDP-1,2-didodecanoylglycerol + Glycerol 3-phosphate → CMP + proton + Phosphatidylglycerophosphate (didodecanoyl, n-C12:0) | cytosol | 2.7.8.5 | A8A01_RS02855 or A8A01_RS15280 | -
PGPP120: phosphatidylglycerol phosphate phosphatase (n-C14:0) | Water + Phosphatidylglycerophosphate (didodecanoyl, n-C12:0) → Phosphatidylglycerol (didodecanoyl, n-C12:0) + hydrogenphosphate | cytosol | 3.1.3.27 | A8A01_RS26505 or A8A01_RS23985 | -
PSSA120: Phosphatidylserine syntase (n-C12:0) | CDP-1,2-didodecanoylglycerol + L-serine → CMP + proton + phosphatidylserine (didodecanoyl, n-C12:0) | cytosol | 2.7.8.8 | A8A01_RS27210 | -
LPLIPAL1A120: Lysophospholipase L1 (2-acylglycerophosphotidate, n-C12:0) | 1-acyl-sn-glycerol 3-phosphate(2-) + Water → laurate + Glycerol 3-phosphate + proton | cytosol | 3.1.1.5 | A8A01_RS13450 or A8A01_RS02505 | -
G3PAT140: glycerol-3-phosphate acyltransferase (C14:0) | Glycerol 3-phosphate + Myristoyl-ACP (n-C14:0ACP) → 1-tetradecanoyl-sn-glycerol 3-phosphate + acyl carrier protein | cytosol | 2.3.1.15 | A8A01_RS17370 or (A8A01_RS04045 and A8A01_RS22590) | -
AGPAT140: 1-tetradecanoyl-sn-glycerol 3-phosphate O-acyltransferase (n-C14:0) | 1-tetradecanoyl-sn-glycerol 3-phosphate + Myristoyl-ACP (n-C14:0ACP) → acyl carrier protein + 1,2-ditetradecanoyl-sn-glycerol 3-phosphate | cytosol | 2.3.1.51 | A8A01_RS22470 or A8A01_RS15285 | -
LPLIPAL1A140: Lysophospholipase L1 (2-acylglycerophosphotidate, n-C14:0) | 1-tetradecanoyl-sn-glycerol 3-phosphate + Water → Glycerol 3-phosphate + proton + tetradecanoate (n-C14:0) | cytosol | 3.1.1.5 | A8A01_RS13450 or A8A01_RS02505 | -
G3PAT141: glycerol-3-phosphate acyltransferase (C14:1) | Glycerol 3-phosphate + cis-tetradec-7-enoyl-[acyl-carrier protein] (n-C14:1) → 1-tetradec-7-enoyl-sn-glycerol 3-phosphate + acyl carrier protein | cytosol | 2.3.1.15 | A8A01_RS17370 or (A8A01_RS04045 and A8A01_RS22590) | -
AGPAT141: 1-tetradec-7-enoyl-sn-glycerol 3-phosphate O-acyltransferase (n-C14:1) | 1-tetradec-7-enoyl-sn-glycerol 3-phosphate + cis-tetradec-7-enoyl-[acyl-carrier protein] (n-C14:1) → acyl carrier protein + 1,2-ditetradec-7-enoyl-sn-glycerol 3-phosphate | cytosol | 2.3.1.51 | A8A01_RS15285 or A8A01_RS22470 | -
DASYN141: CDP-diacylglycerol synthetase (n-C14:1) | CTP + proton + 1,2-ditetradec-7-enoyl-sn-glycerol 3-phosphate → CDP-1,2-ditetradec-7-enoylglycerol + Diphosphate | cytosol | 2.7.7.41 | A8A01_RS08660 or A8A01_RS21110 | -
CDAPPA141: CDP-Diacylglycerol pyrophostatase (n-C14:1) | CDP-1,2-ditetradec-7-enoylglycerol + Water → CMP + 2 proton + 1,2-ditetradec-7-enoyl-sn-glycerol 3-phosphate | cytosol | 3.6.1.26 | A8A01_RS18375 | -
PGSA141: Phosphatidylglycerol synthase (n-C14:1) | CDP-1,2-ditetradec-7-enoylglycerol + Glycerol 3-phosphate → CMP + proton + Phosphatidylglycerophosphate (ditetradec-7-enoyl, n-C14:1) | cytosol | 2.7.8.5 | A8A01_RS02855 or A8A01_RS15280 | -
PGPP141: phosphatidylglycerol phosphate phosphatase (n-C14:1) | Water + Phosphatidylglycerophosphate (ditetradec-7-enoyl, n-C14:1) → Phosphatidylglycerol (ditetradec-7-enoyl, n-C14:1) + hydrogenphosphate | cytosol | 3.1.3.27 | A8A01_RS26505 or A8A01_RS23985 | -
PSSA141: Phosphatidylserine syntase (n-C14:1) | CDP-1,2-ditetradec-7-enoylglycerol + L-serine → CMP + proton + phosphatidylserine (ditetradec-7-enoyl, n-C14:1) | cytosol | 2.7.8.8 | A8A01_RS27210 | -
LPLIPAL1A141: Lysophospholipase L1 (2-acylglycerophosphotidate, n-C14:1) | 1-tetradec-7-enoyl-sn-glycerol 3-phosphate + Water → Glycerol 3-phosphate + proton + tetradecenoate (n-C14:1) | cytosol | 3.1.1.5 | A8A01_RS13450 or A8A01_RS02505 | -
G3PAT160: glycerol-3-phosphate acyltransferase (C16:0) | Glycerol 3-phosphate + Palmitoyl-ACP (n-C16:0ACP) → 1-hexadecanoyl-sn-glycerol 3-phosphate + acyl carrier protein | cytosol | 2.3.1.15 | A8A01_RS17370 or (A8A01_RS22590 and A8A01_RS04045) | -
ACOAAGPAT160: palmitoyl-1-acylglycerol-3-phosphate O-acyltransferase | 1-hexadecanoyl-sn-glycerol 3-phosphate + Palmitoyl-CoA (n-C16:0CoA) → Coenzyme A + 1,2-dihexadecanoyl-sn-glycerol 3-phosphate | cytosol | 2.3.1.51 | A8A01_RS15285 or A8A01_RS22470 | -
DASYN160: CDP-diacylglycerol synthetase (n-C16:0) | CTP + proton + 1,2-dihexadecanoyl-sn-glycerol 3-phosphate → CDP-1,2-dihexadecanoylglycerol + Diphosphate | cytosol | 2.7.7.41 | A8A01_RS21110 or A8A01_RS08660 | -
CDAPPA160: CDP-Diacylglycerol pyrophostatase (n-C16:0) | CDP-1,2-dihexadecanoylglycerol + Water → CMP + 2 proton + 1,2-dihexadecanoyl-sn-glycerol 3-phosphate | cytosol | 3.6.1.26 | A8A01_RS18375 | -
PGSA160: Phosphatidylglycerol synthase (n-C16:0) | CDP-1,2-dihexadecanoylglycerol + Glycerol 3-phosphate → CMP + proton + Phosphatidylglycerophosphate (dihexadecanoyl, n-C16:0) | cytosol | 2.7.8.5 | A8A01_RS15280 or A8A01_RS02855 | -
PGPP160: phosphatidylglycerol phosphate phosphatase (n-C16:0) | Water + Phosphatidylglycerophosphate (dihexadecanoyl, n-C16:0) → Phosphatidylglycerol (dihexadecanoyl, n-C16:0) + hydrogenphosphate | cytosol | 3.1.3.27 | A8A01_RS26505 or A8A01_RS23985 | -
PSSA160: Phosphatidylserine syntase (n-C16:0) | CDP-1,2-dihexadecanoylglycerol + L-serine → CMP + proton + phosphatidylserine (dihexadecanoyl, n-C16:0) | cytosol | 2.7.8.8 | A8A01_RS27210 | -
AGPAT160: 1-hexadecanoyl-sn-glycerol 3-phosphate O-acyltransferase (n-C16:0) | 1-hexadecanoyl-sn-glycerol 3-phosphate + Palmitoyl-ACP (n-C16:0ACP) → acyl carrier protein + 1,2-dihexadecanoyl-sn-glycerol 3-phosphate | cytosol | 2.3.1.51 | A8A01_RS22470 or A8A01_RS15285 | -
LPLIPAL1A160: Lysophospholipase L1 (2-acylglycerophosphotidate, n-C16:0) | 1-hexadecanoyl-sn-glycerol 3-phosphate + Water → Glycerol 3-phosphate + proton + Hexadecanoate (n-C16:0) | cytosol | 3.1.1.5 | A8A01_RS13450 or A8A01_RS02505 | -
G3PAT161: glycerol-3-phosphate acyltransferase (C16:1) | Glycerol 3-phosphate + cis-hexadec-9-enoyl-[acyl-carrier protein] (n-C16:1) → 1-hexadec-9-enoyl-sn-glycerol 3-phosphate + acyl carrier protein | cytosol | 2.3.1.15 | A8A01_RS17370 or (A8A01_RS22590 and A8A01_RS04045) | -
AGPAT161: 1-hexadec-7-enoyl-sn-glycerol 3-phosphate O-acyltransferase (n-C16:1) | 1-hexadec-9-enoyl-sn-glycerol 3-phosphate + cis-hexadec-9-enoyl-[acyl-carrier protein] (n-C16:1) → acyl carrier protein + 1,2-dihexadec-9-enoyl-sn-glycerol 3-phosphate | cytosol | 2.3.1.51 | A8A01_RS22470 or A8A01_RS15285 | -
DASYN161: CDP-diacylglycerol synthetase (n-C16:1) | CTP + proton + 1,2-dihexadec-9-enoyl-sn-glycerol 3-phosphate → CDP-1,2-dihexadec-9-enoylglycerol + Diphosphate | cytosol | 2.7.7.41 | A8A01_RS21110 or A8A01_RS08660 | -
CDAPPA161: CDP-Diacylglycerol pyrophostatase (n-C16:1) | CDP-1,2-dihexadec-9-enoylglycerol + Water → CMP + 2 proton + 1,2-dihexadec-9-enoyl-sn-glycerol 3-phosphate | cytosol | 3.6.1.26 | A8A01_RS18375 | -
PGSA161: Phosphatidylglycerol synthase (n-C16:1) | CDP-1,2-dihexadec-9-enoylglycerol + Glycerol 3-phosphate → CMP + proton + Phosphatidylglycerophosphate (dihexadec-9-enoyl, n-C16:1) | cytosol | 2.7.8.5 | A8A01_RS02855 or A8A01_RS15280 | -
PGPP161: phosphatidylglycerol phosphate phosphatase (n-C16:1) | Water + Phosphatidylglycerophosphate (dihexadec-9-enoyl, n-C16:1) → Phosphatidylglycerol (dihexadec-9-enoyl, n-C16:1) + hydrogenphosphate | cytosol | 3.1.3.27 | A8A01_RS26505 or A8A01_RS23985 | -
PSSA161: Phosphatidylserine syntase (n-C16:1) | CDP-1,2-dihexadec-9-enoylglycerol + L-serine → CMP + proton + phosphatidylserine (dihexadec-9-enoyl, n-C16:1) | cytosol | 2.7.8.8 | A8A01_RS27210 | -
LPLIPAL1A161: Lysophospholipase L1 (2-acylglycerophosphotidate, n-C16:1) | 1-hexadec-9-enoyl-sn-glycerol 3-phosphate + Water → Glycerol 3-phosphate + proton + Hexadecenoate (n-C16:1) | cytosol | 3.1.1.5 | A8A01_RS13450 or A8A01_RS02505 | -
G3PAT180: glycerol-3-phosphate acyltransferase (C18:0) | Glycerol 3-phosphate + Octadecanoyl-ACP (n-C18:0ACP) → 1-octadecanoyl-sn-glycerol 3-phosphate + acyl carrier protein | cytosol | 2.3.1.15 | A8A01_RS17370 or (A8A01_RS04045 and A8A01_RS22590) | -
ACOAAGPAT180: stearoyl-1-acylglycerol-3-phosphate O-acyltransferase | 1-octadecanoyl-sn-glycerol 3-phosphate + Stearoyl-CoA (n-C18:0CoA) → Coenzyme A + 1,2-dioctadecanoyl-sn-glycerol 3-phosphate | cytosol | 2.3.1.51 | A8A01_RS22470 or A8A01_RS15285 | -
DASYN180: CDP-diacylglycerol synthetase (n-C18:0) | CTP + proton + 1,2-dioctadecanoyl-sn-glycerol 3-phosphate → CDP-1,2-dioctadecanoylglycerol + Diphosphate | cytosol | 2.7.7.41 | A8A01_RS21110 or A8A01_RS08660 | -
CDAPPA180: CDP-Diacylglycerol pyrophostatase (n-C18:0) | CDP-1,2-dioctadecanoylglycerol + Water → CMP + 2 proton + 1,2-dioctadecanoyl-sn-glycerol 3-phosphate | cytosol | 3.6.1.26 | A8A01_RS18375 | -
PGSA180: Phosphatidylglycerol synthase (n-C18:0) | CDP-1,2-dioctadecanoylglycerol + Glycerol 3-phosphate → CMP + proton + Phosphatidylglycerophosphate (dioctadecanoyl, n-C18:0) | cytosol | 2.7.8.5 | A8A01_RS15280 or A8A01_RS02855 | -
PGPP180: phosphatidylglycerol phosphate phosphatase (n-C18:0) | Water + Phosphatidylglycerophosphate (dioctadecanoyl, n-C18:0) → Phosphatidylglycerol (dioctadecanoyl, n-C18:0) + hydrogenphosphate | cytosol | 3.1.3.27 | A8A01_RS26505 or A8A01_RS23985 | -
PSSA180: Phosphatidylserine syntase (n-C18:0) | CDP-1,2-dioctadecanoylglycerol + L-serine → CMP + proton + phosphatidylserine (dioctadecanoyl, n-C18:0) | cytosol | 2.7.8.8 | A8A01_RS27210 | -
PSD180: Phosphatidylserine decarboxylase (n-C18:0) | proton + phosphatidylserine (dioctadecanoyl, n-C18:0) → Carbon dioxide + phosphatidylethanolamine (dioctadecanoyl, n-C18:0) | cytosol | 4.1.1.65 | - | -
AGPAT180: 1-octadecanoyl-sn-glycerol 3-phosphate O-acyltransferase (n-C18:0) | 1-octadecanoyl-sn-glycerol 3-phosphate + Octadecanoyl-ACP (n-C18:0ACP) → acyl carrier protein + 1,2-dioctadecanoyl-sn-glycerol 3-phosphate | cytosol | 2.3.1.51 | A8A01_RS22470 or A8A01_RS15285 | -
LPLIPAL1A180: Lysophospholipase L1 (2-acylglycerophosphotidate, n-C18:0) | 1-octadecanoyl-sn-glycerol 3-phosphate + Water → Glycerol 3-phosphate + proton + octadecanoate (n-C18:0) | cytosol | 3.1.1.5 | A8A01_RS02505 or A8A01_RS13450 | -
G3PAT181: glycerol-3-phosphate acyltransferase (C18:1) | Glycerol 3-phosphate + cis-octadec-11-enoyl-[acyl-carrier protein] (n-C18:1) → 1-octadec-11-enoyl-sn-glycerol 3-phosphate + acyl carrier protein | cytosol | 2.3.1.15 | A8A01_RS17370 or (A8A01_RS22590 and A8A01_RS04045) | -
AGPAT181: 1-octadec-7-enoyl-sn-glycerol 3-phosphate O-acyltransferase (n-C18:1) | 1-octadec-11-enoyl-sn-glycerol 3-phosphate + cis-octadec-11-enoyl-[acyl-carrier protein] (n-C18:1) → acyl carrier protein + 1,2-dioctadec-11-enoyl-sn-glycerol 3-phosphate | cytosol | 2.3.1.51 | A8A01_RS22470 or A8A01_RS15285 | -
DASYN181: CDP-diacylglycerol synthetase (n-C18:1) | CTP + proton + 1,2-dioctadec-11-enoyl-sn-glycerol 3-phosphate → CDP-1,2-dioctadec-11-enoylglycerol + Diphosphate | cytosol | 2.7.7.41 | A8A01_RS08660 or A8A01_RS21110 | -
CDAPPA181: CDP-Diacylglycerol pyrophostatase (n-C18:1) | CDP-1,2-dioctadec-11-enoylglycerol + Water → CMP + 2 proton + 1,2-dioctadec-11-enoyl-sn-glycerol 3-phosphate | cytosol | 3.6.1.26 | A8A01_RS18375 | -
PGSA181: Phosphatidylglycerol synthase (n-C18:1) | CDP-1,2-dioctadec-11-enoylglycerol + Glycerol 3-phosphate → CMP + proton + Phosphatidylglycerophosphate (dioctadec-11-enoyl, n-C18:1) | cytosol | 2.7.8.5 | A8A01_RS15280 or A8A01_RS02855 | -
PGPP181: phosphatidylglycerol phosphate phosphatase (n-C18:1) | Water + Phosphatidylglycerophosphate (dioctadec-11-enoyl, n-C18:1) → Phosphatidylglycerol (dioctadec-11-enoyl, n-C18:1) + hydrogenphosphate | cytosol | 3.1.3.27 | A8A01_RS26505 or A8A01_RS23985 | -
PSSA181: Phosphatidylserine syntase (n-C18:1) | CDP-1,2-dioctadec-11-enoylglycerol + L-serine → CMP + proton + phosphatidylserine (dioctadec-11-enoyl, n-C18:1) | cytosol | 2.7.8.8 | A8A01_RS27210 | -
LPLIPAL1A181: Lysophospholipase L1 (2-acylglycerophosphotidate, n-C18:1) | 1-octadec-11-enoyl-sn-glycerol 3-phosphate + Water → Glycerol 3-phosphate + proton + octadecenoate (n-C18:1) | cytosol | 3.1.1.5 | A8A01_RS13450 or A8A01_RS02505 | -
G3PATAI15: anteisopentadecanoyl-glycerol-3-phosphate O-acyltransferase | fa4coa,Anteiso-C15:0 CoA Anteisopentadecanoyl-CoA + Glycerol 3-phosphate + proton → 1-anteisopentadecanoyl-sn-glycerol 3-phosphate (12-methyl-tetradecanoyl, anteiso-C15) + Coenzyme A | cytosol | 2.3.1.15 | A8A01_RS17370 or (A8A01_RS04045 and A8A01_RS22590) | -
ACOAAGPATAI15: anteisopentadecanoyl-1-acylglycerol-3-phosphate O-acyltransferase | 1-anteisopentadecanoyl-sn-glycerol 3-phosphate (12-methyl-tetradecanoyl, anteiso-C15) + fa4coa,Anteiso-C15:0 CoA Anteisopentadecanoyl-CoA → Coenzyme A + proton + 1,2-dianteisopentadecanoyl-sn-glycerol 3-phosphate (12-methyl-tetradecanoyl, anteiso-C15) | cytosol | 2.3.1.51 | A8A01_RS15285 or A8A01_RS22470 | -
DASYNAI15: anteisopentadecanoyl-phosphatidate cytidylyltransferase | CTP + proton + 1,2-dianteisopentadecanoyl-sn-glycerol 3-phosphate (12-methyl-tetradecanoyl, anteiso-C15) → CDP-1,2-dianteisopentadecanoylglycerol (12-methyl-tetradecanoyl, anteiso-C15) + Diphosphate | cytosol | 2.7.7.41 | A8A01_RS21110 or A8A01_RS08660 | -
PGSAAI15: anteisopentadecanoyl-CDPdiacylglycerolsn-glycerol-3-phosphate 3-phosphatidyltransferase | CDP-1,2-dianteisopentadecanoylglycerol (12-methyl-tetradecanoyl, anteiso-C15) + Glycerol 3-phosphate → CMP + proton + Phosphatidylglycerophosphate (12-methyl-tetradecanoyl, anteiso-C15) | cytosol | 2.7.8.5 | A8A01_RS02855 or A8A01_RS15280 | -
PGPPAI15: anteisopentadecanoyl-Phosphatidylglycerophosphate phosphohydrolase | Water + Phosphatidylglycerophosphate (12-methyl-tetradecanoyl, anteiso-C15) → Phosphatidylglycerol (12-methyl-tetradecanoyl, anteiso-C15) + hydrogenphosphate | cytosol | 3.1.3.27 | A8A01_RS26505 or A8A01_RS23985 | -
PSSAAI15: anteisopentadecanoyl-CDPdiacylglycerol-serine O-phosphatidyltransferase | CDP-1,2-dianteisopentadecanoylglycerol (12-methyl-tetradecanoyl, anteiso-C15) + L-serine → CMP + proton + Phosphatidylserine (12-methyl-tetradecanoyl, anteiso-C15) | cytosol | 2.7.8.8 | A8A01_RS27210 | -
G3PATAI17: anteisoheptadecanoyl-glycerol-3-phosphate O-acyltransferase | fa12coa,Anteiso-C17:0 CoA Anteisoheptadecanoyl-CoA + Glycerol 3-phosphate → 1-anteisoheptadecanoyl-sn-glycerol 3-phosphate (14-methyl-hexadecanoyl, anteiso-C17) + Coenzyme A | cytosol | 2.3.1.15 | A8A01_RS17370 or (A8A01_RS04045 and A8A01_RS22590) | -
ACOAAGPATAI17: anteisoheptadecanoyl-1-acylglycerol-3-phosphate O-acyltransferase | 1-anteisoheptadecanoyl-sn-glycerol 3-phosphate (14-methyl-hexadecanoyl, anteiso-C17) + fa12coa,Anteiso-C17:0 CoA Anteisoheptadecanoyl-CoA → Coenzyme A + 1,2-dianteisoheptadecanoyl-sn-glycerol 3-phosphate (14-methyl-hexadecanoyl, anteiso-C17) | cytosol | 2.3.1.51 | A8A01_RS15285 or A8A01_RS22470 | -
DASYNAI17: anteisoheptadecanoyl-phosphatidate cytidylyltransferase | CTP + proton + 1,2-dianteisoheptadecanoyl-sn-glycerol 3-phosphate (14-methyl-hexadecanoyl, anteiso-C17) → CDP-1,2-dianteisoheptadecanoylglycerol (14-methyl-hexadecanoyl, anteiso-C17) + Diphosphate | cytosol | 2.7.7.41 | A8A01_RS08660 or A8A01_RS21110 | -